beta-Lactam resistance - Caldibacillus thermoamylovorans
KEGG pathway bthv01501
Organism: Caldibacillus thermoamylovorans (Prokaryotes > Bacteria > Bacilli > Caldibacillus)
Projected from a reference pathway through KEGG orthologs, so not all of it need apply to this organism.
Class: Human Diseases > Drug resistance: antimicrobial

The beta-lactam antibiotics are the most widely used group of antibiotics, which exert their effect by interfering with the structural crosslinking of peptidoglycans in bacterial cell walls. Over the past decades, a rapid increase in the number of beta-lactam-resistant clinical isolates is observed. Bacterial resistance to beta-lactam antibiotics can be achieved by any of the following strategies: producing inactivating enzymes called beta-lactamases, altering the beta-lactam targets of penicillin-binding proteins (PBPs), reducing transport of beta-lactams into the periplasmic space via changes in porins, and using the mechanisms for exclusion of beta-lactams by way of efflux pumps. Resistance may result from intrinsic properties of organisms, through gene mutations, and through plasmid- and transposon-specified genes.

Interactions and regulation (reference wiring, genes placed by orthology):
beta-Lactam antibiotics inhibits CQJ30_11195 [mrcA] and CQJ30_13930 [pbp1b].
beta-Lactam antibiotics indirectly activates CQJ30_18585 [oppA] group (CQJ30_18585 [oppA], CQJ30_18770 [oppA], CQJ30_18765 [oppB], CQJ30_18760 [oppC], CQJ30_18755 [oppD], CQJ30_01235 [oppF], CQJ30_18750 [oppF]).

Genes:
CQJ30_18585: peptide ABC transporter substrate-binding protein [K15580]
CQJ30_18770: peptide ABC transporter substrate-binding protein [K15580]
CQJ30_18765: ABC transporter permease [K15581]
CQJ30_18760: ABC transporter permease [K15582]
CQJ30_18755: ABC transporter ATP-binding protein [K15583]
CQJ30_01235: ABC transporter ATP-binding protein [K10823]
CQJ30_18750: peptide ABC transporter ATP-binding protein [K10823]
CQJ30_11195: penicillin-binding protein [K05366; EC 2.4.99.28, 3.4.16.4]
CQJ30_13930: peptidoglycan glycosyltransferase [K03693]
